Glycogen biosynthesis in Colletotrichum higginsianum IMI 349063

Class: Glycan biosynthesis. Proteins placed by automatic annotation (unreviewed entries).

Member: glycogen(starch) synthase (EC 2.4.1.11). Genes: CH63R_04134 (H1UWL5)
  [(1->4)-alpha-D-glucosyl](n) + UDP-alpha-D-glucose = [(1->4)-alpha-D-glucosyl](n+1) + UDP + H(+) [RHEA:18549]
Other members. Genes: CH63R_12680 (A0A1B7XUY0), CH63R_11987 (A0A1B7XZW2)
